# RNA processing > messenger ribonucleoparticle (mRNP) export > mRNP remodeling > regulatory factor (LNO1)

Organism: Amborella trichopoda
Source: MapMan bin assignment (PLAZA 5.0)

Genes assigned to this bin (3):
- ATR0068G024
- ATR0906G002
- ATR0906G001

Identifier: 16.10.3.3
Parent bin: RNA processing > messenger ribonucleoparticle (mRNP) export > mRNP remodeling
